Organism: Oropetium thomaeum
Source: OthomaeumCyc enzyme list, placed on PMN pathways by enzyme name (computationally predicted pathway/genome database)

Steps:
1. ATP + L-methionine + H2O => S-adenosyl-L-methionine + phosphate + diphosphate (EC 2.5.1.6)
   enzyme: methionine adenosyltransferase, encoded by Oropetium_20150105_22940, Oropetium_20150105_15452, Oropetium_20150105_22266
2. S-adenosyl-L-methionine + a demethylated methyl acceptor => S-adenosyl-L-homocysteine + a methylated methyl acceptor + H+ (EC 2.1.1)
   no enzyme is linked to this step in the database
3. S-adenosyl-L-homocysteine + H2O => L-homocysteine + adenosine (EC 3.3.1.1)
   enzyme: adenosylhomocysteinase, encoded by Oropetium_20150105_27162

Genes (4): Oropetium_20150105_22940, Oropetium_20150105_15452, Oropetium_20150105_22266, Oropetium_20150105_27162

Pathway name: L-methionine degradation I (to L-homocysteine)

Identifier: METHIONINE-DEG1-PWY
Pathway class: L-methionine Degradation
Evidence in the reference record: computational

Summary (from the reference record of this pathway):
In the degradation pathway shown here, L-methionine is first metabolized toS-adenosyl-L-methionine (SAM), a compound that mediates most biological methylations. In the second reaction, the S-methyl group is transferred to other acceptors in a transmethylation step. The product, S-adenosyl-L-homocysteine, is then hydrolyzed to L-homocysteine and adenosine. L-homocysteine is a branch point. In rats and humans approximately half of the homocysteine formed is remethylated back to methionine via two salvage pathways, one involving methionine synthase (EC 2.1.1.13), and the other involving betaine-homocysteine S-methyltransferase (EC 2.1.1.5) (see methionine salvage II (mammalia)). The remainder of the homocysteine is degraded further. The first step is the condensation with serine to form L-cystathionine. cystathionine γ-lyase catalyzes cleavage of the C-γ-S bond of L-cystathionine, yielding L-cysteine, 2-oxobutanoate and ammonia in a transsulfuration reaction (see cysteine biosynthesis/homocysteine degradation) [PMID 3309559, 15539209].
